A KEGG organism pathway
Organism: Pseudoxanthomonas koreensis (Prokaryotes > Bacteria > other Gammaproteobacteria > Pseudoxanthomonas)
Derived from the reference map by orthology, which does not show that the pathway is active here.
Only part of this genome's gene assignments is listed here.

[Genes]
- flgB (ACEJ41_06315): flagellar basal-body rod protein FlgB [K02387]
- flgC (ACEJ41_06310): flagellar basal-body rod protein FlgC [K02388]
- flgE (ACEJ41_06300): flagellar hook protein FlgE [K02390]
- flgG (ACEJ41_06290): flagellar basal-body rod protein FlgG [K02392]
- flgH (ACEJ41_06285): flagellar L-ring protein FlgH [K02393]
- flgJ (ACEJ41_06275): peptidoglycan hydrolase FlgJ [K02395]
- flgK (ACEJ41_06270): flagellar hook-associated protein 1 [K02396]
- flgL (ACEJ41_06265): flagellar hook-associated protein 3 FlgL [K02397]
- flgM (ACEJ41_06330): negative regulator of flagellin synthesis FlgM [K02398]
- flhA (ACEJ41_06095): flagellar biosynthesis protein FlhA [K02400]
- flhB (ACEJ41_06100): flagellar biosynthesis protein FlhB [K02401]
- fliD (ACEJ41_06255): flagellar hook-associated protein 2 [K02407]
- fliE (ACEJ41_06175): flagellar hook-basal body complex protein FliE [K02408]
- fliF (ACEJ41_06170): flagellar M-ring protein FliF [K02409]
- fliG (ACEJ41_06165): flagellar motor switch protein FliG [K02410]
- fliI (ACEJ41_06155): flagellum-specific ATP synthase [K02412; EC 7.4.2.8]
- fliJ (ACEJ41_06150): flagellar protein FliJ [K02413]
- ACEJ41_06145: flagellar hook-length control protein FliK [K02414]
- fliL (ACEJ41_06140): flagellar protein FliL [K02415]
- fliM (ACEJ41_06135): flagellar motor switch protein FliM [K02416]
- fliN (ACEJ41_06130): flagellar motor switch protein FliN [K02417]
- fliO (ACEJ41_06125): flagellar protein FliO/FliZ [K02418]
- fliP (ACEJ41_06120): flagellar biosynthesis protein FliP [K02419]
- ACEJ41_06115: flagellar biosynthetic protein FliQ [K02420]
- fliR (ACEJ41_06110): flagellar biosynthesis protein FliR [K02421]
- fliS (ACEJ41_06250): flagellar secretion chaperone FliS [K02422]
- motB (ACEJ41_06860): chemotaxis protein MotB [K02557]
- motD (ACEJ41_07055): chemotaxis protein MotB [K02557]
- rpoD (ACEJ41_00365): RNA polymerase primary sigma factor [K03086]

The pathway described above: Flagellar assembly - Pseudoxanthomonas koreensis
KEGG pathway pkq02040
Class: Cellular Processes > Cell motility
